Cobalamine/B12 biosynthesis in Clostridium saccharolyticum WM1

Genome GCF_000144625.1 (Clostridia); 19 of 24 orthologous groups present.

- CysG, Uroporphyrinogen-III C-methyltransferase (COG0007; EC 2.1.1.107): CLOSA_RS15440 (WP_013273696.1, 508 aa)
- CobF, Precorrin-2 methylase (COG2243; EC 2.1.1.130): CLOSA_RS12195 (WP_013273073.1, 225 aa)
- CobJ, Precorrin-3B methylase (COG1010; EC 2.1.1.131): CLOSA_RS12180 (WP_013273070.1, 246 aa)
- CobM, Precorrin-4 methylase (COG2875; EC 2.1.1.133;EC 2.1.1.271): CLOSA_RS12190 (WP_013273072.1, 255 aa)
- CobK, Precorrin-6x reductase (COG2099; EC 1.3.1.54): CLOSA_RS12175 (WP_049791658.1, 498 aa)
- CobL, Precorrin-6B methylase 1 (COG2241; EC 2.1.1.132): CLOSA_RS12175 (WP_049791658.1, 498 aa)
- CobL, Precorrin-6B methylase 2 (COG2242; EC 2.1.1.132): CLOSA_RS23060 (WP_041708626.1, 190 aa)
- CobH, Precorrin-8X methylmutase CbiC/CobH (COG2082; EC 5.4.99.61): CLOSA_RS12010 (WP_013273037.1, 215 aa)
- CobB, Cobyrinic acid a,c-diamide synthase (COG1797; EC 6.3.5.9;EC6.3.5.11): CLOSA_RS12165 (WP_013273069.1, 463 aa)
- BtuR, ATP:corrinoid adenosyltransferase (COG2109; EC 2.5.1.17): CLOSA_RS06690 (WP_013272009.1, 174 aa), CLOSA_RS07970 (WP_013272260.1, 167 aa)
- PduO, Cob(II)alamin adenosyltransferase (COG2096; EC 2.5.1.17): CLOSA_RS07565 (WP_013272181.1, 192 aa)
- CobQ, Cobyric acid synthase (COG1492; EC 6.3.5.10): CLOSA_RS12015 (WP_013273038.1, 507 aa)
- CbiB, Cobalamin biosynthesis protein CobD/CbiB (COG1270; EC 6.3.1.10): CLOSA_RS12025 (WP_013273040.1, 331 aa)
- CobU, Adenosyl cobinamide kinase/adenosyl cobinamide phosphate guanylyltransferase (COG2087; EC 2.7.7.62;EC 2.7.1.156): CLOSA_RS12030 (WP_013273041.1, 140 aa), CLOSA_RS12155 (WP_013273067.1, 192 aa)
- CobS, Cobalamin synthase CobS (adenosylcobinamide-GDP ribazoletransferase) (COG0368; EC 2.7.8.26): CLOSA_RS12035 (WP_013273042.1, 255 aa)
- CbiK, Cobalamin biosynthesis protein CbiK, Co2+ chelatase (COG4822; EC 4.99.1.3): CLOSA_RS04230 (WP_013271533.1, 265 aa)
- CbiG, Cobalt-precorrin 5A hydrolase (COG2073; EC 3.7.1.12): CLOSA_RS12185 (WP_013273071.1, 369 aa)
- CbiD, Cobalt-precorrin-5B methyltransferase (COG1903; EC 2.1.1.195): CLOSA_RS12200 (WP_157669014.1, 397 aa)
- CobT, NaMN:DMB phosphoribosyltransferase (COG2038; EC 2.4.2.21): CLOSA_RS12160 (WP_013273068.1, 360 aa)
Not found in this genome: CobN (COG1429), CobT2 (COG4547), CobY (COG2266), SirB (COG2138), CbiZ (COG1865)
